Menaquinone biosynthesis in Kangiella koreensis DSM 16069

Class: Quinol/quinone metabolism. Proteins placed by automatic annotation (unreviewed entries).

Sub-pathway: menaquinol from 1,4-dihydroxy-2-naphthoate
Step 2 of 2: demethylmenaquinone methyltransferase (EC 2.1.1.163); 2-methoxy-6-polyprenyl-1,4-benzoquinol methylase (EC 2.1.1.201). Genes: ubiE (Kkor_2259, C7R8A3)
  a 2-demethylmenaquinol + S-adenosyl-L-methionine = a menaquinol + S-adenosyl-L-homocysteine + H(+) [RHEA:42640]
  a 2-methoxy-6-(all-trans-polyprenyl)benzene-1,4-diol + S-adenosyl-L-methionine = a 5-methoxy-2-methyl-3-(all-trans-polyprenyl)benzene-1,4-diol + S-adenosyl-L-homocysteine + H(+) [RHEA:28286]

Not placed at a step:
Other members. Genes: Kkor_1784 (C7RD54)
